# Carbon fixation in photosynthetic organisms - Fusarium musae
KEGG pathway fmu00710
Organism: Fusarium musae (Eukaryotes > Fungi > Ascomycetes > Sordariomycetes)
Genes are placed on KEGG's reference pathway by orthology. The organism may not use every step.
Class: Metabolism > Energy metabolism

Reductive pentose phosphate cycle (Calvin cycle) (module M00165, partly present)
(1) CO2 + D-Ribulose 1,5-bisphosphate => 3-Phospho-D-glycerate. Reaction R00024. No gene is listed for this step.
(2) 3-Phospho-D-glycerate => 3-Phospho-D-glyceroyl phosphate. ATP + 3-Phospho-D-glycerate <=> ADP + 3-Phospho-D-glyceroyl phosphate (R01512, EC 2.7.2.3). Catalysed by phosphoglycerate kinase: PGK1 (J7337_011420).
(3) 3-Phospho-D-glyceroyl phosphate => D-Glyceraldehyde 3-phosphate. D-Glyceraldehyde 3-phosphate + Orthophosphate + NAD+ <=> 3-Phospho-D-glyceroyl phosphate + NADH + H+ (R01061, EC 1.2.1.12). Catalysed by glyceraldehyde 3-phosphate dehydrogenase (phosphorylating): J7337_006959.
(4) D-Glyceraldehyde 3-phosphate <=> Glycerone phosphate (R01015, EC 5.3.1.1). Catalysed by triosephosphate isomerase (TIM): TPI1 (J7337_002367).
(5) D-Glyceraldehyde 3-phosphate + Glycerone phosphate => D-Fructose 1,6-bisphosphate. D-Fructose 1,6-bisphosphate <=> Glycerone phosphate + D-Glyceraldehyde 3-phosphate (R01068, EC 4.1.2.13). Catalysed by fructose-bisphosphate aldolase, class II: J7337_005468, J7337_010368, J7337_010547.
(6) D-Fructose 1,6-bisphosphate => D-Fructose 6-phosphate. D-Fructose 1,6-bisphosphate + H2O <=> D-Fructose 6-phosphate + Orthophosphate (R00762, EC 3.1.3.11). Catalysed by fructose-1,6-bisphosphatase I: J7337_003837.
(7) D-Fructose 6-phosphate + D-Glyceraldehyde 3-phosphate <=> D-Erythrose 4-phosphate + D-Xylulose 5-phosphate (R01067, EC 2.2.1.1). Catalysed by transketolase: J7337_005695.
(8) D-Erythrose 4-phosphate + Glycerone phosphate => Sedoheptulose 1,7-bisphosphate. Sedoheptulose 1,7-bisphosphate <=> Glycerone phosphate + D-Erythrose 4-phosphate (R01829, EC 4.1.2.13). Catalysed by fructose-bisphosphate aldolase, class II: J7337_005468, J7337_010368, J7337_010547.
(9) From the product of step 7: D-Erythrose 4-phosphate + D-Fructose 6-phosphate => Sedoheptulose 7-phosphate + D-Glyceraldehyde 3-phosphate. Sedoheptulose 7-phosphate + D-Glyceraldehyde 3-phosphate <=> D-Erythrose 4-phosphate + D-Fructose 6-phosphate (R08575, EC 2.2.1.2). Catalysed by transaldolase: J7337_007377, J7337_008292, J7337_012657, J7337_012989.
(10) From the product of step 8: Sedoheptulose 1,7-bisphosphate => Sedoheptulose 7-phosphate. Sedoheptulose 1,7-bisphosphate + H2O <=> Sedoheptulose 7-phosphate + Orthophosphate (R01845, EC 3.1.3.37). Catalysed by sedoheptulose-bisphosphatase: J7337_013407.
(11) Sedoheptulose 7-phosphate + D-Glyceraldehyde 3-phosphate <=> D-Ribose 5-phosphate + D-Xylulose 5-phosphate (R01641, EC 2.2.1.1). Catalysed by transketolase: J7337_005695.
(12) D-Ribose 5-phosphate <=> D-Ribulose 5-phosphate (R01056, EC 5.3.1.6). Catalysed by ribose 5-phosphate isomerase A: J7337_005301; ribose 5-phosphate isomerase B: DERI2 (J7337_010369).
(13) From the product of step 11: D-Xylulose 5-phosphate => D-Ribulose 5-phosphate. D-Ribulose 5-phosphate <=> D-Xylulose 5-phosphate (R01529, EC 5.1.3.1). Catalysed by ribulose-phosphate 3-epimerase: J7337_000859.
(14) D-Ribulose 5-phosphate => D-Ribulose 1,5-bisphosphate. Reaction R01523. No gene is listed for this step.

C4-dicarboxylic acid cycle, phosphoenolpyruvate carboxykinase type (module M00170, partly present)
(1) Phosphoenolpyruvate => Oxaloacetate. Reaction R00345. No gene is listed for this step.
(2) Oxaloacetate <=> L-Aspartate. L-Aspartate + 2-Oxoglutarate <=> Oxaloacetate + L-Glutamate (R00355, EC 2.6.1.1). Catalysed by aspartate aminotransferase, cytoplasmic: J7337_004440, J7337_007713; aspartate aminotransferase, mitochondrial: GOT2 (J7337_009813).
(3) L-Aspartate <=> Oxaloacetate. Reaction R00355 (J7337_004440, J7337_007713, GOT2), as in step 2 of module M00170.
(4) Oxaloacetate => Phosphoenolpyruvate. ATP + Oxaloacetate <=> ADP + Phosphoenolpyruvate + CO2 (R00341, EC 4.1.1.49). Catalysed by phosphoenolpyruvate carboxykinase (ATP): ACU6 (J7337_008632).

Further reactions
- Oxaloacetate => (S)-Malate. (S)-Malate + NAD+ <=> Oxaloacetate + NADH + H+ (R00342, EC 1.1.1.37). Catalysed by malate dehydrogenase: J7337_005217, MDH1 (J7337_005323).
- Pyruvate <=> L-Alanine. L-Alanine + 2-Oxoglutarate <=> Pyruvate + L-Glutamate (R00258, EC 2.6.1.2). Catalysed by alanine transaminase: J7337_008455.
- (S)-Malate <=> Pyruvate + CO2. (S)-Malate + NADP+ <=> Pyruvate + CO2 + NADPH + H+ (R00216, EC 1.1.1.40). Catalysed by malate dehydrogenase (oxaloacetate-decarboxylating)(NADP+): J7337_002974.
